One subsystem of Lelliottia_amnigena_S37_bc37_testmultiplegenomes (TheMEMOLab/SalmonMicrobialGenomeAtlas_SMGA), a genome-scale metabolic model of Lelliottia amnigena: 13 reactions and 21 genes.
The model file names no subsystems; reactions are grouped by the subsystem or pathway that their identifiers have in BiGG, VMH, KEGG or MetaCyc, so a group may be only a fragment of its pathway.

1. Pyridoxine NADP plus 4 oxidoreductase, EC 1.1.1.65
   NADP+ + Pyridoxine <=> H+ + NADPH + Pyridoxal  (cytosol)
   Genes: Lelliottia_amnigena_S37_bc37__testmultiplegenomes.RAST.CDS.3235 or Lelliottia_amnigena_S37_bc37__testmultiplegenomes.RAST.CDS.3236 or Lelliottia_amnigena_S37_bc37__testmultiplegenomes.RAST.CDS.3238 or Lelliottia_amnigena_S37_bc37__testmultiplegenomes.RAST.CDS.3237

2. ATP pyridoxal 5 phosphotransferase, EC 2.7.1.35
   ATP + Pyridoxal => H+ + ADP + Pyridoxal 5'-phosphate  (cytosol)
   Genes: Lelliottia_amnigena_S37_bc37__testmultiplegenomes.RAST.CDS.3132 or Lelliottia_amnigena_S37_bc37__testmultiplegenomes.RAST.CDS.5169

3. pyridoxal 5 phosphate phosphohydrolase, EC 3.1.3.74
   H2O + Pyridoxal 5'-phosphate => Phosphate + Pyridoxal  (cytosol)
   Genes: (Lelliottia_amnigena_S37_bc37__testmultiplegenomes.RAST.CDS.6205 or Lelliottia_amnigena_S37_bc37__testmultiplegenomes.RAST.CDS.6204 or Lelliottia_amnigena_S37_bc37__testmultiplegenomes.RAST.CDS.6203) or (Lelliottia_amnigena_S37_bc37__testmultiplegenomes.RAST.CDS.1603 or Lelliottia_amnigena_S37_bc37__testmultiplegenomes.RAST.CDS.1971) or (Lelliottia_amnigena_S37_bc37__testmultiplegenomes.RAST.CDS.330 or Lelliottia_amnigena_S37_bc37__testmultiplegenomes.RAST.CDS.329)

4. D erythrose 4 phosphate NAD plus oxidoreductase, EC 1.2.1.72
   H2O + NAD+ + D-Erythrose 4-phosphate => 2 H+ + NADH + 4-Phospho-D-erythronate  (cytosol)
   Genes: Lelliottia_amnigena_S37_bc37__testmultiplegenomes.RAST.CDS.5860

5. 4 phospho D erythronate NAD plus 2 oxidoreductase, EC 1.1.1.290
   NAD+ + 4-Phospho-D-erythronate <=> H+ + NADH + 2-Oxo-3-hydroxy-4-phosphobutanoate  (cytosol)
   Genes: Lelliottia_amnigena_S37_bc37__testmultiplegenomes.RAST.CDS.5106

6. O Phospho 4 hydroxy L threonine 2 oxoglutarate aminotransferase, EC 2.6.1.52
   2-Oxoglutarate + O-Phospho-4-hydroxy-L-threonine <=> L-Glutamate + 2-Oxo-3-hydroxy-4-phosphobutanoate  (cytosol)
   Genes: Lelliottia_amnigena_S37_bc37__testmultiplegenomes.RAST.CDS.6553

7. ATP pyridoxine 5 phosphotransferase, EC 2.7.1.-, 2.7.1.35
   ATP + Pyridoxine => H+ + ADP + Pyridoxine 5'-phosphate  (cytosol)
   Genes: Lelliottia_amnigena_S37_bc37__testmultiplegenomes.RAST.CDS.5169 or Lelliottia_amnigena_S37_bc37__testmultiplegenomes.RAST.CDS.3132

8. Pyridoxine 5 phosphate oxygen oxidoreductase, EC 1.4.3.5
   O2 + Pyridoxine 5'-phosphate => Hydrogen peroxide + Pyridoxal 5'-phosphate  (cytosol)
   Genes: Lelliottia_amnigena_S37_bc37__testmultiplegenomes.RAST.CDS.3130 or Lelliottia_amnigena_S37_bc37__testmultiplegenomes.RAST.CDS.3129

9. ATP pyridoxal 5 phosphotransferase, EC 2.7.1.35
   ATP + Pyridoxamine => H+ + ADP + Pyridoxamine 5'-phosphate  (cytosol)
   Genes: Lelliottia_amnigena_S37_bc37__testmultiplegenomes.RAST.CDS.3132 or Lelliottia_amnigena_S37_bc37__testmultiplegenomes.RAST.CDS.5169

10. Pyridoxamine 5 phosphate oxygen oxidoreductase deaminating, EC 1.4.3.5
   H2O + O2 + Pyridoxamine 5'-phosphate => Ammonium + Hydrogen peroxide + Pyridoxal 5'-phosphate  (cytosol)
   Genes: Lelliottia_amnigena_S37_bc37__testmultiplegenomes.RAST.CDS.3130 or Lelliottia_amnigena_S37_bc37__testmultiplegenomes.RAST.CDS.3129

11. O Phospho 4 hydroxy L threonine phospho lyase adding water, EC 4.2.3.1
   H2O + O-Phospho-4-hydroxy-L-threonine => Phosphate + 4-Hydroxy-L-threonine  (cytosol)
   Genes: Lelliottia_amnigena_S37_bc37__testmultiplegenomes.RAST.CDS.825

12. NAD dependent threonine 4 phosphate dehydrogenase, EC 1.1.1.262
   NAD+ + O-Phospho-4-hydroxy-L-threonine <=> H+ + NADH + amopbut_L  (cytosol)
   Genes: Lelliottia_amnigena_S37_bc37__testmultiplegenomes.RAST.CDS.763

13. pyridoxine 5 phosphate synthase, EC 2.6.99.2
   1-deoxy-D-xylulose 5-phosphate + 3a2opp => 2 H2O + H+ + Phosphate + Pyridoxine 5'-phosphate  (cytosol)
   Genes: Lelliottia_amnigena_S37_bc37__testmultiplegenomes.RAST.CDS.5364

Subsystem: Vitamin B6 metabolism